RNA polymerase - Aerococcus loyolae
KEGG pathway aloy03020
Organism: Aerococcus loyolae (Prokaryotes > Bacteria > Bacilli > Aerococcus)
Projected from a reference pathway through KEGG orthologs, so not all of it need apply to this organism.
Class: Genetic Information Processing > Transcription

Genes
- rpoB (CJ190_007715): DNA-directed RNA polymerase subunit beta [K03043; EC 2.7.7.6]
- rpoC (CJ190_007710): DNA-directed RNA polymerase subunit beta' [K03046; EC 2.7.7.6]
- CJ190_007085: DNA-directed RNA polymerase subunit alpha [K03040; EC 2.7.7.6]
- rpoZ (CJ190_002260): DNA-directed RNA polymerase subunit omega [K03060; EC 2.7.7.6]
- rpoE (CJ190_007510): DNA-directed RNA polymerase subunit delta [K03048]
